Protein lipoylation via endogenous pathway in Paraburkholderia caballeronis

Class: Protein modification. Proteins placed by automatic annotation (unreviewed entries).

Sub-pathway: protein N(6)-(lipoyl)lysine from octanoyl-[acyl-carrier-protein]
Step 1 of 2: lipoyl(octanoyl) transferase (EC 2.3.1.181). Genes: lipB (SAMN05192542_102390, A0A1H7HRB9)
  octanoyl-[ACP] + L-lysyl-[protein] = N(6)-octanoyl-L-lysyl-[protein] + holo-[ACP] + H(+) [RHEA:17665]
Step 2 of 2: lipoyl synthase (EC 2.8.1.8). Genes: lipA (SAMN05192542_102391, A0A1H7HS11)
  [[Fe-S] cluster scaffold protein carrying a second [4Fe-4S](2+) cluster] + N(6)-octanoyl-L-lysyl-[protein] + 2 oxidized [2Fe-2S]-[ferredoxin] + 2 S-adenosyl-L-methionine + 4 H(+) = [[Fe-S] cluster scaffold protein] + N(6)-[(R)-dihydrolipoyl]-L-lysyl-[protein] + 4 Fe(3+) + 2 hydrogen sulfide + 2 5'-deoxyadenosine + 2 L-methionine + 2 reduced [2Fe-2S]-[ferredoxin] [RHEA:16585]
